Organism: Mus musculus
Source: Rat Genome Database Pathway Ontology annotations
Evidence codes: ISO sequence orthology

Genes annotated directly: ISO from SMPDB (23):
Acer1, Acer3, Arsa, B4galt6, Cerk, Degs2, Enpp7, Gal3st1, Galc, Gba1, Gla, Glb1, Kdsr, Neu3, Plpp1, Sgms1, Sgpl1, Sgpp2, Sphk2, Sptlc1, Sptlc2, Ugcg, Ugt8a

Pathway: metachromatic leukodystrophy pathway
An autosomal recessive condition resulting from alterations in cerebroside metabolism due to defects in the cerebroside sulfatase enzyme.
Identifier: PW:0002532
Synonyms: arylsulfatase A deficiency pathway; deficiency of cerebroside-sulfatase pathway; metachromatic leukodystrophy disease pathway; Scholz cerebral sclerosis pathway; sulfatide lipoidosis pathway
Parent terms: is a sphingolipidosis pathway; is a hereditary central nervous system demyelinating disease pathway
